# Protein modification > cysteine disulfide formation > chloroplast

Organism: Physcomitrium patens
Source: MapMan bin assignment (PLAZA 5.0)

Protein modification > cysteine disulfide formation > chloroplast > thiol-disulfide oxidoreductase (LTO1) (2):
- LOC112279682 (thiol-disulfide oxidoreductase LTO1)
- LOC112288140 (thiol-disulfide oxidoreductase LTO1)

Protein modification > cysteine disulfide formation > chloroplast > protein disulfide isomerase (LQY1) (2):
Pp3s104_40 LOC112274693

Protein modification > cysteine disulfide formation > chloroplast > protein disulfide isomerase (SCO2/CYO1) (2):
LOC112278726, LOC112283998

Identifier: 18.12.2
Parent bin: Protein modification > cysteine disulfide formation
Child terms with annotated genes: Protein modification > cysteine disulfide formation > chloroplast > thiol-disulfide oxidoreductase (LTO1) (2); Protein modification > cysteine disulfide formation > chloroplast > protein disulfide isomerase (LQY1) (2); Protein modification > cysteine disulfide formation > chloroplast > protein disulfide isomerase (SCO2/CYO1) (2)
